Organism: Glycine max
Source: MapMan bin assignment (MapMan store resource 533)

Genes assigned to this bin (9):
- LOC100793549 (probable serine/threonine-protein kinase PBL7)
- LOC100305422 (serine/threonine-protein kinase)
- LOC100777987 (serine/threonine-protein kinase PBS1)
- LOC100783535 (serine/threonine-protein kinase PBL27)
- LOC100818024 (probable serine/threonine-protein kinase PBL7)
- LOC100499648 (protein kinase-like protein)
- LOC100814575 (serine/threonine-protein kinase PBL27)
- LOC100305406 (serine/threonine protein kinase)
- LOC100776041 (probable serine/threonine-protein kinase PBL7)

MapMan bin: External stimuli response > pathogen > pattern-triggered immunity (PTI) network > fungal elicitor response > protein kinase (PBL27/RLCK185)
Identifier: 26.9.1.2.3
Parent bin: External stimuli response > pathogen > pattern-triggered immunity (PTI) network > fungal elicitor response
